AMP biosynthesis via salvage pathway in Blastococcus mobilis

Class: Purine metabolism. Proteins placed by automatic annotation (unreviewed entries).

Sub-pathway: AMP from ADP
Step 1 of 1: adenylate kinase (EC 2.7.4.3). Genes: adk (SAMN06272737_109165, A0A238WVP7)
  AMP + ATP = 2 ADP [RHEA:12973]

Sub-pathway: AMP from adenine
Step 1 of 1: adenine phosphoribosyltransferase (EC 2.4.2.7). Genes: apt (SAMN06272737_10315, A0A238VE96)
  AMP + diphosphate = 5-phospho-alpha-D-ribose 1-diphosphate + adenine [RHEA:16609]
